Organism: Periconia macrospinosa. Proteins placed by automatic annotation (unreviewed entries).

Sub-pathway: (S)-allantoin from urate
Step 1 of 3: factor independent urate hydroxylase (EC 1.7.3.3). Genes: DM02DRAFT_583264 (A0A2V1E818)
  urate + O2 + H2O = 5-hydroxyisourate + H2O2 [RHEA:21368]

Pathway: urate degradation (purine metabolism) in Periconia macrospinosa.
